A KEGG organism pathway
Organism: Domibacillus sp. DTU_2020_1001157_1_SI_ALB_TIR_016 (Prokaryotes > Bacteria > Bacilli > Domibacillus)
Derived from the reference map by orthology, which does not show that the pathway is active here.

## Interactions and regulation (reference wiring, genes placed by orthology)
  Key: -> activation, -| inhibition, => induced expression, =| repressed expression, --- binding, -+- dissociation, ..> indirect effect, -/- lost interaction, ... state change.
  Orthophosphate is linked to RRU94_13365 [phoR] (relation type not given)
  Oxygen is linked to RRU94_14980 [resE] (relation type not given)
  walK -> yycF (phosphorylation)
  yycF => RRU94_03985 [sacB]
  Bacitracin is linked to RRU94_08775 [bceS] (relation type not given)
  the complex of RRU94_19515 [cheA] + RRU94_12010 [mcp]/RRU94_16065 [mcp] -> RRU94_19520 [cheB]; RRU94_20420 [cheV] (phosphorylation)
  RRU94_19520 [cheB] -| RRU94_12010 [mcp]/RRU94_16065 [mcp] (demethylation)
  RRU94_15125 [cheR] -> RRU94_12010 [mcp]/RRU94_16065 [mcp] (methylation)
  Magnesium cation/Citrate is linked to RRU94_16545 [citS] (relation type not given)
  Succinate/Fumarate is linked to RRU94_23645 [dctS] (relation type not given)
  RRU94_04270 [dctP] group (RRU94_04270 [dctP], RRU94_04285 [dctP], RRU94_05495 [dctP], RRU94_18860 [dctP], RRU94_18910 [dctP], RRU94_23650 [dctP]) -> RRU94_23645 [dctS]
  (S)-Malate is linked to dcuS (relation type not given)
  L-Glutamine is linked to RRU94_06655 [glnK]/RRU94_13930 [glnK] (relation type not given)
  flgM -| RRU94_19495 [fliA]

## Genes
  RRU94_00045: NAD-dependent malic enzyme [K00027; EC 1.1.1.38]
  RRU94_08665: NAD-dependent malic enzyme [K00027; EC 1.1.1.38]
  RRU94_13300: malic enzyme-like NAD(P)-binding protein [K00027; EC 1.1.1.38]
  RRU94_20530: malic enzyme-like NAD(P)-binding protein [K00027; EC 1.1.1.38]
  RRU94_24705: NAD-dependent malic enzyme [K00027; EC 1.1.1.38]
  RRU94_07655: cytochrome ubiquinol oxidase subunit I [K00425; EC 7.1.1.7]
  RRU94_09190: cytochrome ubiquinol oxidase subunit I [K00425; EC 7.1.1.7]
  RRU94_07650: cytochrome d ubiquinol oxidase subunit II [K00426; EC 7.1.1.7]
  cydB (RRU94_09185): cytochrome d ubiquinol oxidase subunit II [K00426; EC 7.1.1.7]
  RRU94_15125: protein-glutamate O-methyltransferase CheR [K00575; EC 2.1.1.80]
  RRU94_04740: acetyl-CoA C-acetyltransferase [K00626; EC 2.3.1.9]
  RRU94_16525: acetyl-CoA C-acyltransferase [K00626; EC 2.3.1.9]
  RRU94_03985: glycoside hydrolase family 68 protein [K00692; EC 2.4.1.10]
  RRU94_05575: alkaline phosphatase [K01077; EC 3.1.3.1]
  RRU94_07300: alkaline phosphatase [K01077; EC 3.1.3.1]
  RRU94_06660: glutaminase [K01425; EC 3.5.1.2]
  wecB (RRU94_09895): UDP-N-acetylglucosamine 2-epimerase (non-hydrolyzing) [K01791; EC 5.1.3.14]
  RRU94_18410: glutamine synthetase family protein [K01915; EC 6.3.1.2]
  glnA (RRU94_19155): type I glutamate--ammonia ligase [K01915; EC 6.3.1.2]
  RRU94_14415: PstS family phosphate ABC transporter substrate-binding protein [K02040]
  RRU94_20200: heme A synthase [K02259; EC 1.17.99.9]
  dnaA (RRU94_08450): chromosomal replication initiator protein [K02313]
  flgM (RRU94_10815): flagellar biosynthesis anti-sigma factor FlgM [K02398]
  RRU94_19495: FliA/WhiG family RNA polymerase sigma factor [K02405]
  RRU94_10835: flagellin [K02406]
  RRU94_10875: flagellin [K02406]
  RRU94_10100: nucleotide sugar dehydrogenase [K02472; EC 1.1.1.336]
  RRU94_11710: MEDS domain-containing protein [K02491; EC 2.7.13.3]
  motA (RRU94_22025): flagellar motor stator protein MotA [K02556]
  rpoN (RRU94_06570): RNA polymerase factor sigma-54 [K03092]
  rpoN (RRU94_11255): RNA polymerase factor sigma-54 [K03092]
  RRU94_12010: methyl-accepting chemotaxis protein [K03406]
  RRU94_16065: methyl-accepting chemotaxis protein [K03406]
  RRU94_19515: chemotaxis protein CheA [K03407; EC 2.7.13.3]
  RRU94_19520: chemotaxis response regulator protein-glutamate methylesterase [K03412; EC 3.1.1.61, 3.5.1.44]
  RRU94_20420: chemotaxis protein [K03415]
  csrA (RRU94_10870): carbon storage regulator [K03563]
  RRU94_11725: trypsin-like peptidase domain-containing protein [K04771; EC 3.4.21.107]
  uraH (RRU94_08705): hydroxyisourate hydrolase [K07127; EC 3.5.2.17]
  RRU94_15570: M15 family metallopeptidase [K07260; EC 3.4.17.14]
  RRU94_13365: ATP-binding protein [K07636; EC 2.7.13.3]
  RRU94_14980: ATP-binding protein [K07651; EC 2.7.13.3]
  walK (RRU94_08605): cell wall metabolism sensor histidine kinase WalK [K07652; EC 2.7.13.3]
  yycF (RRU94_08600): two-component system, OmpR family, response regulator VicR [K07668]
  RRU94_23680: sensor histidine kinase [K07680; EC 2.7.13.3]
  RRU94_00910: HAMP domain-containing sensor histidine kinase [K07697; EC 2.7.13.3]
  RRU94_01225: ATP-binding protein [K07697; EC 2.7.13.3]
  RRU94_03840: ATP-binding protein [K07697; EC 2.7.13.3]
  RRU94_05005: ATP-binding protein [K07697; EC 2.7.13.3]
  RRU94_05875: MCP four helix bundle domain-containing protein [K07697; EC 2.7.13.3]
  RRU94_13200: HAMP domain-containing sensor histidine kinase [K07697; EC 2.7.13.3]
  RRU94_18215: ATP-binding protein [K07697; EC 2.7.13.3]
  RRU94_18270: ATP-binding protein [K07697; EC 2.7.13.3]
  spo0A (RRU94_14720): two-component system, response regulator, stage 0 sporulation protein A [K07699]
  RRU94_03820: sensor histidine kinase [K07704; EC 2.7.13.3]
  RRU94_06655: sensor histidine kinase [K07717; EC 2.7.13.3]
  RRU94_13930: sensor histidine kinase [K07717; EC 2.7.13.3]
  RRU94_03560: sensor histidine kinase [K07718; EC 2.7.13.3]
  RRU94_03925: sensor histidine kinase [K07718; EC 2.7.13.3]
  RRU94_05435: histidine kinase [K07718; EC 2.7.13.3]
  RRU94_08990: sensor histidine kinase [K07718; EC 2.7.13.3]
  RRU94_10740: sensor histidine kinase [K07777; EC 2.7.13.3]
  RRU94_20875: sensor histidine kinase [K07778; EC 2.7.13.3]
  RRU94_01345: tripartite tricarboxylate transporter permease [K07793]
  RRU94_06365: tripartite tricarboxylate transporter permease [K07793]
  RRU94_08005: tripartite tricarboxylate transporter permease [K07793]
  RRU94_24200: tripartite tricarboxylate transporter permease [K07793]
  RRU94_08010: tripartite tricarboxylate transporter TctB family protein [K07794]
  RRU94_24205: tripartite tricarboxylate transporter TctB family protein [K07794]
  RRU94_01355: tripartite tricarboxylate transporter substrate binding protein [K07795]
  RRU94_06355: tripartite tricarboxylate transporter substrate binding protein [K07795]
  RRU94_08015: tripartite tricarboxylate transporter substrate binding protein [K07795]
  RRU94_24210: tripartite tricarboxylate transporter substrate binding protein [K07795]
  RRU94_23535: ABC transporter permease subunit [K09696]
  RRU94_23530: ATP-binding cassette domain-containing protein [K09697; EC 7.2.2.4]
  RRU94_20880: fatty acid desaturase [K10255; EC 1.14.19.23, 1.14.19.45]
  dctA (RRU94_18455): C4-dicarboxylate transporter DctA [K11103]
  RRU94_23655: dicarboxylate\/amino acid:cation symporter [K11103]
  dcuS (RRU94_23630): DcuS/MalK family sensor histidine kinase [K11614; EC 2.7.13.3]
  RRU94_08775: sensor histidine kinase [K11629; EC 2.7.13.3]
  RRU94_08770: ABC transporter ATP-binding protein [K11631]
  RRU94_08765: ABC transporter permease [K11632]
  RRU94_24185: sensor histidine kinase [K11633; EC 2.7.13.3]
  RRU94_24180: ABC transporter ATP-binding protein [K11635]
  RRU94_24175: ABC transporter permease [K11636]
  RRU94_16545: ATP-binding protein [K11637; EC 2.7.13.3]
  RRU94_23520: GHKL domain-containing protein [K11640; EC 2.7.13.3]
  RRU94_04270: TRAP transporter substrate-binding protein [K11688]
  RRU94_04285: TRAP transporter substrate-binding protein [K11688]
  RRU94_05495: TRAP transporter substrate-binding protein [K11688]
  RRU94_18860: DctP family TRAP transporter solute-binding subunit [K11688]
  RRU94_18910: TRAP transporter substrate-binding protein [K11688]
  RRU94_23650: DctP family TRAP transporter solute-binding subunit [K11688]
  RRU94_04275: TRAP transporter small permease [K11689]
  RRU94_05500: TRAP transporter small permease [K11689]
  RRU94_18820: TRAP transporter small permease [K11689]
  RRU94_04280: TRAP transporter large permease subunit [K11690, K21393]
  RRU94_05505: TRAP transporter large permease subunit [K11690, K21393]
  RRU94_18815: TRAP transporter large permease subunit [K11690, K21393]
  RRU94_23645: sensor histidine kinase [K11691; EC 2.7.13.3]
  RRU94_20695: HAMP domain-containing sensor histidine kinase [K18940; EC 2.7.13.3]
  RRU94_10920: low molecular weight protein-tyrosine-phosphatase [K25307; EC 3.1.3.48]

This pathway is Two-component system - Domibacillus sp. DTU_2020_1001157_1_SI_ALB_TIR_016.
KEGG pathway dom02020
Class: Environmental Information Processing > Signal transduction
